Pathway: Glyoxylate and dicarboxylate metabolism - Streptococcus macedonicus
KEGG pathway smn00630
Organism: Streptococcus macedonicus (Prokaryotes > Bacteria > Bacilli > Streptococcus)
The steps and any description are KEGG's general ones. This genome's genes are matched to them by orthology.
Class: Metabolism > Carbohydrate metabolism

[Reactions]
  2-Phosphoglycolate => Glycolate. 2-Phosphoglycolate + H2O <=> Glycolate + Orthophosphate (R01334, EC 3.1.3.18). Catalysed by phosphoglycolate phosphatase: SMA_2160.
  Glycine => L-Serine. 5,10-Methylenetetrahydrofolate + Glycine + H2O <=> Tetrahydrofolate + L-Serine (R00945, EC 2.1.2.1). Catalysed by glycine hydroxymethyltransferase: glyA (SMA_0967).
  Glycine => Ammonia. Glycine + Tetrahydrofolate + NAD+ <=> 5,10-Methylenetetrahydrofolate + Ammonia + CO2 + NADH + H+ (R01221, EC 1.4.1.27). Catalysed by dihydrolipoyl dehydrogenase: lpdA (SMA_0799).
  Acetyl-CoA + Oxaloacetate <=> Citrate. Citrate + CoA <=> Acetyl-CoA + H2O + Oxaloacetate (R00351, EC 2.3.3.5). Catalysed by 2-methylcitrate synthase: citZ (SMA_0652).
  Citrate <=> cis-Aconitate. Citrate <=> cis-Aconitate + H2O (R01325, EC 4.2.1.3). Catalysed by aconitate hydratase A / 2-methylisocitrate dehydratase: acn (SMA_0651).
  cis-Aconitate <=> Isocitrate. Isocitrate <=> cis-Aconitate + H2O (R01900, EC 4.2.1.3). Catalysed by aconitate hydratase A / 2-methylisocitrate dehydratase: acn.
  L-Glutamate => L-Glutamine. ATP + L-Glutamate + Ammonia <=> ADP + Orthophosphate + L-Glutamine (R00253, EC 6.3.1.2). Catalysed by glutamine synthetase: glnA (SMA_1887).
  D-Glycerate => 2-Phospho-D-glycerate. D-Glycerate + ATP <=> 2-Phospho-D-glycerate + ADP (R08572, EC 2.7.1.165). Catalysed by glycerate 2-kinase: glxK (SMA_1462).

[Compounds on the reference map, across all species]
Oxygen; CO2; Ammonia; Pyruvate; Acetyl-CoA; L-Glutamate; 2-Oxoglutarate; Hydrogen peroxide; Acetate; Oxaloacetate; Glycine; Succinate; Glyoxylate; L-Aspartate; Formate; L-Glutamine; L-Serine; Succinyl-CoA; Propanoyl-CoA; Glycerone phosphate; Butanoyl-CoA; (S)-Malate; Citrate; Glycolate; Hydroxypyruvate; 3-Phospho-D-glycerate; Oxalate; D-Glycerate; Glycolaldehyde; Isocitrate; Oxalyl-CoA; Acetoacetyl-CoA; cis-Aconitate; meso-Tartaric acid; 2-Phospho-D-glycerate; (S)-Methylmalonyl-CoA; Formyl-CoA; Crotonoyl-CoA; Pentanoyl-CoA; (R,R)-Tartaric acid; Dihydroxyfumarate; 2-Phosphoglycolate; 4-Hydroxy-2-oxoglutarate; 2-Hydroxy-3-oxopropanoate; D-Ribulose 1,5-bisphosphate; (R)-Methylmalonyl-CoA; Ethylene glycol; Mesaconate; 3-Ethylmalate; 3-Oxalomalate; 3-Propylmalate; Formyl phosphate; 2-Hydroxy-3-oxoadipate; 2-Hydroxy-3-oxosuccinate; trans-2,3-Epoxysuccinate; (R)-3-Hydroxybutanoyl-CoA; L-threo-3-Methylaspartate; L-Malyl-CoA; Iminoaspartate; L-erythro-3-Methylmalyl-CoA; 2-Methylfumaryl-CoA; N-Formylderivatives; (2S)-Ethylmalonyl-CoA; (2S)-Methylsuccinyl-CoA; D-erythro-3-Hydroxyaspartate; (2R)-Ethylmalonyl-CoA; D-Ribulose 1-phosphate

[Related pathways]
  Glycolysis / Gluconeogenesis; Citrate cycle (TCA cycle); Pentose phosphate pathway; Purine metabolism; Alanine, aspartate and glutamate metabolism; Glycine, serine and threonine metabolism; Cysteine and methionine metabolism; Pyruvate metabolism; Carbon fixation by Calvin cycle; Vitamin B6 metabolism; Nitrogen metabolism
